Pyruvate oxidation in Kushneria marisflavi SW32

Genome GCF_002157205.1 (Gammaproteobacteria); 2 of 10 orthologous groups present.

- AceF, Pyruvate/2-oxoglutarate dehydrogenase complex, dihydrolipoamide acyltransferase (E2) component (COG0508; EC 2.3.1.12): B9H00_RS02115 (WP_086899269.1, 536 aa), B9H00_RS03280 (WP_086899462.1, 722 aa)
  N(6)-[(R)-dihydrolipoyl]-L-lysyl-[protein] + acetyl-CoA = N(6)-[(R)-S(8)-acetyldihydrolipoyl]-L-lysyl-[protein] + CoA
- AceE, Pyruvate dehydrogenase complex, dehydrogenase (E1) component (COG2609; EC 1.2.4.1): B9H00_RS03285 (WP_086899463.1, 893 aa)
  N(6)-[(R)-lipoyl]-L-lysyl-[protein] + pyruvate + H(+) = N(6)-[(R)-S(8)-acetyldihydrolipoyl]-L-lysyl-[protein] + CO2
Not found in this genome: AcoB (COG0022), PorA (COG0674), PorB (COG1013), PorG (COG1014), AcoA (COG1071), PorD (COG1144), PflD (COG1882), PDC1 (COG3961)
